Phosphatidylglycerol biosynthesis in Extibacter muris

Class: Phospholipid metabolism. Proteins placed by automatic annotation (unreviewed entries).

Sub-pathway: phosphatidylglycerol from CDP-diacylglycerol
Step 1 of 2: CDP-diacylglycerol--glycerol-3-phosphate 1-phosphatidyltransferase (EC 2.7.8.5). Genes: pgsA (E1963_02675, A0A4R4FJS1)
  a CDP-1,2-diacyl-sn-glycerol + sn-glycerol 3-phosphate = a 1,2-diacyl-sn-glycero-3-phospho-(1'-sn-glycero-3'-phosphate) + CMP + H(+) [RHEA:12593]
